Pathway: Valine, leucine and isoleucine degradation - Vreelandella olivaria
KEGG pathway hol00280
Organism: Vreelandella olivaria (Prokaryotes > Bacteria > other Gammaproteobacteria > Vreelandella)
The steps and any description are KEGG's general ones. This genome's genes are matched to them by orthology.
Class: Metabolism > Amino acid metabolism

[Leucine degradation, leucine => acetoacetate + acetyl-CoA (module M00036, partly present)]
Step 1: L-Leucine <=> 4-Methyl-2-oxopentanoate. L-Leucine + 2-Oxoglutarate <=> 4-Methyl-2-oxopentanoate + L-Glutamate (R01090, EC 2.6.1.42). Catalysed by branched-chain amino acid aminotransferase: HORIV_09840, HORIV_07930, HORIV_07940.
Step 2: 4-Methyl-2-oxopentanoate + Enzyme N6-(lipoyl)lysine => [Dihydrolipoyllysine-residue (2-methylpropanoyl)transferase] S-(3-methylbutanoyl)dihydrolipoyllysine. 4-Methyl-2-oxopentanoate + Thiamin diphosphate <=> 3-Methyl-1-hydroxybutyl-ThPP + CO2 (R07601, EC 1.2.4.4). Catalysed by 2-oxoisovalerate dehydrogenase E1 component subunit alpha: HORIV_33800; 2-oxoisovalerate dehydrogenase E1 component subunit beta: bkdA2 (HORIV_33820). Then: 3-Methyl-1-hydroxybutyl-ThPP + Enzyme N6-(lipoyl)lysine <=> [Dihydrolipoyllysine-residue (2-methylpropanoyl)transferase] S-(3-methylbutanoyl)dihydrolipoyllysine + Thiamin diphosphate (R07602, EC 1.2.4.4). Catalysed by 2-oxoisovalerate dehydrogenase E1 component subunit alpha: HORIV_33800; 2-oxoisovalerate dehydrogenase E1 component subunit beta: bkdA2.
Step 3: [Dihydrolipoyllysine-residue (2-methylpropanoyl)transferase] S-(3-methylbutanoyl)dihydrolipoyllysine => 3-Methylbutanoyl-CoA + Enzyme N6-(dihydrolipoyl)lysine. Reaction R04097. No gene is listed for this step.
Step 4: Enzyme N6-(dihydrolipoyl)lysine => Enzyme N6-(lipoyl)lysine. Enzyme N6-(dihydrolipoyl)lysine + NAD+ <=> Enzyme N6-(lipoyl)lysine + NADH + H+ (R07618, EC 1.8.1.4). Catalysed by dihydrolipoyl dehydrogenase: lpdG (HORIV_18770).
Step 5: From the product of step 3: 3-Methylbutanoyl-CoA => 3-Methylcrotonyl-CoA. 3-Methylbutanoyl-CoA + FAD <=> 3-Methylcrotonyl-CoA + FADH2 (R04095, EC 1.3.8.4, 1.3.8.7). Catalysed by acyl-CoA dehydrogenase: HORIV_22240; isovaleryl-CoA dehydrogenase: HORIV_28290.
Step 6: 3-Methylcrotonyl-CoA => 3-Methylglutaconyl-CoA. ATP + 3-Methylcrotonyl-CoA + HCO3- <=> ADP + Orthophosphate + 3-Methylglutaconyl-CoA (R04138, EC 6.4.1.4). Catalysed by 3-methylcrotonyl-CoA carboxylase alpha subunit: accA (HORIV_28250); 3-methylcrotonyl-CoA carboxylase beta subunit: HORIV_28270.
Step 7: 3-Methylglutaconyl-CoA <=> (S)-3-Hydroxy-3-methylglutaryl-CoA. (S)-3-Hydroxy-3-methylglutaryl-CoA <=> 3-Methylglutaconyl-CoA + H2O (R02085, EC 4.2.1.18). Catalysed by methylglutaconyl-CoA hydratase: liuC (HORIV_28260).
Step 8: (S)-3-Hydroxy-3-methylglutaryl-CoA => Acetoacetate. (S)-3-Hydroxy-3-methylglutaryl-CoA <=> Acetyl-CoA + Acetoacetate (R01360, EC 4.1.3.4). Catalysed by hydroxymethylglutaryl-CoA lyase: HORIV_59900, hmgCl (HORIV_67450), liuE (HORIV_28230).

[Further reactions]
  3-Methyl-2-oxobutanoic acid + Thiamin diphosphate => 2-Methyl-1-hydroxypropyl-ThPP. 3-Methyl-2-oxobutanoic acid + Thiamin diphosphate <=> 2-Methyl-1-hydroxypropyl-ThPP + CO2 (R07599, EC 1.2.4.4). Catalysed by 2-oxoisovalerate dehydrogenase E1 component subunit alpha: HORIV_33800; 2-oxoisovalerate dehydrogenase E1 component subunit beta: bkdA2.
  2-Methyl-1-hydroxypropyl-ThPP + Enzyme N6-(lipoyl)lysine <=> [Dihydrolipoyllysine-residue (2-methylpropanoyl)transferase] S-(2-methylpropanoyl)dihydrolipoyllysine + Thiamin diphosphate (R07600, EC 1.2.4.4). Catalysed by 2-oxoisovalerate dehydrogenase E1 component subunit alpha: HORIV_33800; 2-oxoisovalerate dehydrogenase E1 component subunit beta: bkdA2.
  (S)-3-Methyl-2-oxopentanoic acid + Thiamin diphosphate => 2-Methyl-1-hydroxybutyl-ThPP. (S)-3-Methyl-2-oxopentanoic acid + Thiamin diphosphate <=> 2-Methyl-1-hydroxybutyl-ThPP + CO2 (R07603, EC 1.2.4.4). Catalysed by 2-oxoisovalerate dehydrogenase E1 component subunit alpha: HORIV_33800; 2-oxoisovalerate dehydrogenase E1 component subunit beta: bkdA2.
  Enzyme N6-(lipoyl)lysine + 2-Methyl-1-hydroxybutyl-ThPP => [Dihydrolipoyllysine-residue (2-methylpropanoyl)transferase] S-(2-methylbutanoyl)dihydrolipoyllysine + Thiamin diphosphate. 2-Methyl-1-hydroxybutyl-ThPP + Enzyme N6-(lipoyl)lysine <=> [Dihydrolipoyllysine-residue (2-methylpropanoyl)transferase] S-(2-methylbutanoyl)dihydrolipoyllysine + Thiamin diphosphate (R07604, EC 1.2.4.4). Catalysed by 2-oxoisovalerate dehydrogenase E1 component subunit alpha: HORIV_33800; 2-oxoisovalerate dehydrogenase E1 component subunit beta: bkdA2.
  (S)-2-Methylbutanoyl-CoA => 2-Methylbut-2-enoyl-CoA. (S)-2-Methylbutanoyl-CoA + Acceptor <=> 2-Methylbut-2-enoyl-CoA + Reduced acceptor (R03172, EC 1.3.8.7). Catalysed by acyl-CoA dehydrogenase: HORIV_22240.
  2-Methylbut-2-enoyl-CoA => (2S,3S)-3-Hydroxy-2-methylbutanoyl-CoA. (2S,3S)-3-Hydroxy-2-methylbutanoyl-CoA <=> 2-Methylbut-2-enoyl-CoA + H2O (R04204, EC 4.2.1.17). Catalysed by 3-hydroxyacyl-CoA dehydrogenase / enoyl-CoA hydratase / 3-hydroxybutyryl-CoA epimerase / enoyl-CoA isomerase: HORIV_42720.
  (2S,3S)-3-Hydroxy-2-methylbutanoyl-CoA <=> 2-Methylacetoacetyl-CoA. (2S,3S)-3-Hydroxy-2-methylbutanoyl-CoA + NAD+ <=> 2-Methylacetoacetyl-CoA + NADH + H+ (R04203, EC 1.1.1.35). Catalysed by 3-hydroxyacyl-CoA dehydrogenase / enoyl-CoA hydratase / 3-hydroxybutyryl-CoA epimerase / enoyl-CoA isomerase: HORIV_42720.
  2-Methylacetoacetyl-CoA => Propanoyl-CoA + Acetyl-CoA. Propanoyl-CoA + Acetyl-CoA <=> CoA + 2-Methylacetoacetyl-CoA (R00927, EC 2.3.1.16). Catalysed by acetyl-CoA acyltransferase: HORIV_42710.
  Acetyl-CoA <=> Acetoacetyl-CoA. 2 Acetyl-CoA <=> CoA + Acetoacetyl-CoA (R00238, EC 2.3.1.16, 2.3.1.9). Catalysed by acetyl-CoA C-acetyltransferase: HORIV_38600, atoB (HORIV_04850), thlA (HORIV_43220); acetyl-CoA acyltransferase: HORIV_42710.
  2-Methylpropanoyl-CoA => 2-Methylprop-2-enoyl-CoA. 2-Methylpropanoyl-CoA + Acceptor <=> 2-Methylprop-2-enoyl-CoA + Reduced acceptor (R02661, EC 1.3.8.7). Catalysed by acyl-CoA dehydrogenase: HORIV_22240.
  2-Methylprop-2-enoyl-CoA => (S)-3-Hydroxyisobutyryl-CoA. 2-Methylprop-2-enoyl-CoA + H2O <=> (S)-3-Hydroxyisobutyryl-CoA (R04224, EC 4.2.1.17). Catalysed by 3-hydroxyacyl-CoA dehydrogenase / enoyl-CoA hydratase / 3-hydroxybutyryl-CoA epimerase / enoyl-CoA isomerase: HORIV_42720.
  (S)-3-Hydroxyisobutyrate <=> (S)-Methylmalonate semialdehyde. (S)-3-Hydroxyisobutyrate + NAD+ <=> (S)-Methylmalonate semialdehyde + NADH + H+ (R05066, EC 1.1.1.31). Catalysed by 3-hydroxyisobutyrate dehydrogenase: HORIV_72100, HORIV_28420.
  (S)-Methylmalonate semialdehyde => Methylmalonate. (S)-Methylmalonate semialdehyde + NAD+ + H2O <=> Methylmalonate + NADH + H+ (R03869, EC 1.2.1.3). Catalysed by aldehyde dehydrogenase (NAD+): HORIV_72090, HORIV_70330.
  3-Methylcrotonyl-CoA <=> 3-Hydroxyisovaleryl-CoA. 3-Hydroxyisovaleryl-CoA <=> 3-Methylcrotonyl-CoA + H2O (R04137, EC 4.2.1.17). Catalysed by 3-hydroxyacyl-CoA dehydrogenase / enoyl-CoA hydratase / 3-hydroxybutyryl-CoA epimerase / enoyl-CoA isomerase: HORIV_42720.
  Acetoacetate <=> Acetoacetyl-CoA. Succinyl-CoA + Acetoacetate <=> Succinate + Acetoacetyl-CoA (R00410, EC 2.8.3.5). Catalysed by 3-oxoacid CoA-transferase subunit A: HORIV_37330; 3-oxoacid CoA-transferase subunit B: dhcB (HORIV_37310).
  L-Valine <=> 3-Methyl-2-oxobutanoic acid. L-Valine + 2-Oxoglutarate <=> 3-Methyl-2-oxobutanoic acid + L-Glutamate (R01214, EC 2.6.1.42). Catalysed by branched-chain amino acid aminotransferase: HORIV_09840, HORIV_07930, HORIV_07940.
  2-Methyl-3-oxopropanoate => Propanoyl-CoA. 2-Methyl-3-oxopropanoate + CoA + NAD+ <=> Propanoyl-CoA + CO2 + NADH + H+ (R00922, EC 1.2.1.27). Catalysed by malonate-semialdehyde dehydrogenase (acetylating) / methylmalonate-semialdehyde dehydrogenase: mmsA (HORIV_50110), HORIV_62390.
  L-Isoleucine <=> (S)-3-Methyl-2-oxopentanoic acid. L-Isoleucine + 2-Oxoglutarate <=> (S)-3-Methyl-2-oxopentanoic acid + L-Glutamate (R02199, EC 2.6.1.42). Catalysed by branched-chain amino acid aminotransferase: HORIV_09840, HORIV_07930, HORIV_07940.
  L-3-Aminoisobutanoate <=> (S)-Methylmalonate semialdehyde. L-Alanine + (S)-Methylmalonate semialdehyde <=> Pyruvate + L-3-Aminoisobutanoate (R04187, EC 2.6.1.18). Catalysed by beta-alanine--pyruvate transaminase: HORIV_62410.
  L-3-Aminoisobutanoate <=> (S)-Methylmalonate semialdehyde. L-3-Aminoisobutanoate + 2-Oxoglutarate <=> (S)-Methylmalonate semialdehyde + L-Glutamate (R04188, EC 2.6.1.22). Catalysed by 4-aminobutyrate aminotransferase / (S)-3-amino-2-methylpropionate transaminase / 5-aminovalerate transaminase: gabT (HORIV_10510), HORIV_62860.
